Organism: Polynucleobacter duraquae. Proteins placed by automatic annotation (unreviewed entries).

Sub-pathway: glutaryl-CoA from L-lysine
Step 6 of 6: dihydrolipoyllysine-residue succinyltransferase (EC 2.3.1.61). Genes: CL55_00009580 (A0A0E3ZLB6)
  N(6)-[(R)-dihydrolipoyl]-L-lysyl-[protein] + succinyl-CoA = N(6)-[(R)-S(8)-succinyldihydrolipoyl]-L-lysyl-[protein] + CoA [RHEA:15213]

Pathway: L-lysine degradation via saccharopine pathway (amino-acid degradation) in Polynucleobacter duraquae.
